Protoporphyrin-IX biosynthesis in Microbacterium telephonicum

Class: Porphyrin-containing compound metabolism. Proteins placed by automatic annotation (unreviewed entries).

Sub-pathway: 5-aminolevulinate from L-glutamyl-tRNA(Glu)
Step 1 of 2: glutamyl-tRNA reductase (EC 1.2.1.70). Genes: hemA (C7474_1074, A0A498C2R5)
  (S)-4-amino-5-oxopentanoate + tRNA(Glu) + NADP(+) = L-glutamyl-tRNA(Glu) + NADPH + H(+) [RHEA:12344]
Step 2 of 2: glutamate-1-semialdehyde 2,1-aminomutase (EC 5.4.3.8). Genes: hemL (C7474_1082, A0A498C0T5)
  (S)-4-amino-5-oxopentanoate = 5-aminolevulinate [RHEA:14265]

Sub-pathway: coproporphyrinogen-III from 5-aminolevulinate
Step 1 of 4: porphobilinogen synthase (EC 4.2.1.24). Genes: C7474_1081 (A0A498BZT1)
  2 5-aminolevulinate = porphobilinogen + 2 H2O + H(+) [RHEA:24064]
Step 3 of 4: uroporphyrinogen-III synthase (EC 4.2.1.75). Genes: C7474_2846 (A0A498C2J3), C7474_1080 (A0A498C9E0)
  hydroxymethylbilane = uroporphyrinogen III + H2O [RHEA:18965]
